A KEGG organism pathway
Organism: Aeromonas rivipollensis (Prokaryotes > Bacteria > other Gammaproteobacteria > Aeromonas)
Genes are placed on KEGG's reference pathway by orthology. The organism may not use every step.

[Reactions]
* UDP-glucose <=> UDP-glucuronate. UDP-glucose + H2O + 2 NAD+ <=> UDP-glucuronate + 2 NADH + 2 H+ (R00286, EC 1.1.1.22). Catalysed by UDPglucose 6-dehydrogenase: C7N77_08325, C7N77_17340.
* D-Glucose 1-phosphate => UDP-glucose. UTP + D-Glucose 1-phosphate <=> Diphosphate + UDP-glucose (R00289, EC 2.7.7.9). Catalysed by UTP--glucose-1-phosphate uridylyltransferase: galU (C7N77_00095).
* D-Xylose => D-Xylonolactone. D-Xylose + NADP+ <=> D-Xylonolactone + NADPH + H+ (R01430, EC 1.1.1.179). Catalysed by dihydrodiol dehydrogenase / D-xylose 1-dehydrogenase (NADP): C7N77_14940.
* 5-Dehydro-4-deoxy-D-glucuronate <=> (4S)-4,6-Dihydroxy-2,5-dioxohexanoate (R04383, EC 5.3.1.17). Catalysed by 4-deoxy-L-threo-5-hexosulose-uronate ketol-isomerase: C7N77_15845.
* 2-Dehydro-3-deoxy-D-gluconate <=> (4S)-4,6-Dihydroxy-2,5-dioxohexanoate. 2-Dehydro-3-deoxy-D-gluconate + NAD+ <=> (4S)-4,6-Dihydroxy-2,5-dioxohexanoate + NADH + H+ (R01542, EC 1.1.1.127). Catalysed by 2-dehydro-3-deoxy-D-gluconate 5-dehydrogenase: kduD (C7N77_15850).
* D-Ribulose 5-phosphate <=> D-Xylulose 5-phosphate (R01529, EC 5.1.3.1). Catalysed by ribulose-phosphate 3-epimerase: C7N77_19300.
* D-Ribulose <=> D-Ribulose 5-phosphate. ATP + D-Ribulose <=> ADP + D-Ribulose 5-phosphate (R01526, EC 2.7.1.16). Catalysed by L-ribulokinase: C7N77_15895.
* L-Arabinose <=> L-Ribulose (R01761, EC 5.3.1.4). Catalysed by L-arabinose isomerase: C7N77_15905.
* L-Ribulose <=> L-Ribulose 5-phosphate. ATP + L-Ribulose <=> ADP + L-Ribulose 5-phosphate (R02439, EC 2.7.1.16). Catalysed by L-ribulokinase: C7N77_15895.
* L-Ribulose 5-phosphate <=> D-Xylulose 5-phosphate (R05850, EC 5.1.3.4). Catalysed by L-ribulose-5-phosphate 4-epimerase: araD (C7N77_15900).

This pathway is Pentose and glucuronate interconversions - Aeromonas rivipollensis.
KEGG pathway arv00040
Class: Metabolism > Carbohydrate metabolism
